Target: Cacng8
Organism: Mus musculus (translated from human by orthology)
Identifier: F7CZ64

Regulation collected from pathway and interaction resources:
- Signalling regulators without a cited paper, each activates Cacng8: Cnr1 [Wang]
- Signalling regulators without a cited paper, each inhibits Cacng8: Stx1a [Wang]